One subsystem of Path2Models BMID000000142146, a genome-scale metabolic model of Thiomonas sp. (strain 3As): 1 reaction and 1 gene.
The model assigns no subsystems; reactions are grouped by the KEGG pathway of their KEGG reaction, so a group may be only a fragment of its pathway. Arrows are two-way because the pipeline did not curate directions.

1. delta2-isopentenyl-diphosphate:tRNA isopentenyltransferase, EC 2.5.1.75, 2.5.1.8
   Dimethylallyl diphosphate + polynucleotide ⇌ diphosphate(3-) + tRNA containing 6-isopentenyladenosine  (intracellular)
   Genes: miaA [THI_1563]

Subsystem: Zeatin biosynthesis